Organism: Jiangella mangrovi. Proteins placed by automatic annotation (unreviewed entries).

Sub-pathway: chorismate from D-erythrose 4-phosphate and phosphoenolpyruvate
Step 1 of 7: 3-deoxy-7-phosphoheptulonate synthase (EC 2.5.1.54). Genes: HD601_000224 (A0A7W9GKW6), HD601_006059 (A0A7W9GXB7)
  D-erythrose 4-phosphate + phosphoenolpyruvate + H2O = 7-phospho-2-dehydro-3-deoxy-D-arabino-heptonate + phosphate [RHEA:14717]
Step 2 of 7: 3-dehydroquinate synthase (EC 4.2.3.4). Genes: aroB (HD601_004055, A0A7W9GSY3)
  7-phospho-2-dehydro-3-deoxy-D-arabino-heptonate = 3-dehydroquinate + phosphate [RHEA:21968]
Step 3 of 7: 3-dehydroquinate dehydratase (EC 4.2.1.10). Genes: aroQ (HD601_005540, A0A7W9GVR6)
  3-dehydroquinate = 3-dehydroshikimate + H2O [RHEA:21096]
Step 5 of 7: shikimate kinase (EC 2.7.1.71). Genes: aroK (HD601_004056, A0A7W9GTI4)
  shikimate + ATP = 3-phosphoshikimate + ADP + H(+) [RHEA:13121]
Step 6 of 7: 3-phosphoshikimate 1-carboxyvinyltransferase (EC 2.5.1.19). Genes: aroA (HD601_000360, A0A7W9LJ70)
  3-phosphoshikimate + phosphoenolpyruvate = 5-O-(1-carboxyvinyl)-3-phosphoshikimate + phosphate [RHEA:21256]
Step 7 of 7: chorismate synthase (EC 4.2.3.5). Genes: aroC (HD601_004057, A0A7W9GSZ1)
  5-O-(1-carboxyvinyl)-3-phosphoshikimate = chorismate + phosphate [RHEA:21020]

Pathway: chorismate biosynthesis (metabolic intermediate biosynthesis) in Jiangella mangrovi.
